AMP biosynthesis via salvage pathway in Candidatus Profftia tarda

Class: Purine metabolism. Proteins placed by automatic annotation (unreviewed entries).

Sub-pathway: AMP from ADP
Step 1 of 1: adenylate kinase (EC 2.7.4.3). Genes: adk (PROFFT_A_02840, A0A8E4F033)
  AMP + ATP = 2 ADP [RHEA:12973]
